1944635.3 (emmamglass/ProbioticsAndWomensHealth): fatty acid beta-oxidation II (peroxisome)
Organism: Sutterella seckii
3 reactions and 2 genes.
The model file names no subsystems; reactions are grouped by the subsystem or pathway that their identifiers have in BiGG, VMH, KEGG or MetaCyc, so a group may be only a fragment of its pathway.
Identifiers like fnu:FN1424 are KEGG genes, often of other species, which seem to stand in for this genome's matching genes.

1. Acyl-Coa Oxidase, EC 1.3.3.6
   O2 + Hexanoyl-CoA => H2O2 + (2E)-Hexenoyl-CoA  (cytosol)
   Genes: fnu:FN1424 or bts:Btus_1728

2. Acyl-Coa Oxidase, EC 1.3.3.6
   Myristoyl-CoA + O2 => (2E)-Tetradecenoyl-CoA + H2O2  (cytosol)
   Genes: bts:Btus_1728

3. Acyl-Coa Oxidase, EC 1.3.3.6
   Palmitoyl-CoA + O2 => (2E)-Hexadecenoyl-CoA + H2O2  (cytosol)
   Genes: bts:Btus_1728